A KEGG organism pathway
Organism: Conchiformibius kuhniae (Prokaryotes > Bacteria > Betaproteobacteria > Conchiformibius)
Derived from the reference map by orthology, which does not show that the pathway is active here.

Interactions and regulation (reference wiring, genes placed by orthology)
* LVJ77_00650 [cheA]/LVJ77_04565 [cheA] activates LVJ77_00660 [cheY] by phosphorylation.
* LVJ77_00665 [cheX] inhibits LVJ77_00660 [cheY] by dephosphorylation.
* D-Ribose activates LVJ77_06255 [rbsB].
* D-Galactose activates LVJ77_04560 [mglB].

Genes
* LVJ77_06255: sugar ABC transporter substrate-binding protein [K10439]
* LVJ77_04560: galactose ABC transporter substrate-binding protein [K10540]
* LVJ77_00650: Hpt domain-containing protein [K03407; EC 2.7.13.3]
* LVJ77_04565: Hpt domain-containing protein [K03407; EC 2.7.13.3]
* LVJ77_00660: response regulator [K03413]
* LVJ77_00665: chemotaxis protein CheX [K03409]

Name of this pathway: Bacterial chemotaxis - Conchiformibius kuhniae
KEGG pathway ckh02030
Class: Cellular Processes > Cell motility
